Pathway: Secondary bile acid biosynthesis - Bacteroides eggerthii
KEGG pathway beg00121
Organism: Bacteroides eggerthii (Prokaryotes > Bacteria > Bacteroidota > Bacteroides)
The steps and any description are KEGG's general ones. This genome's genes are matched to them by orthology.
Class: Metabolism > Lipid metabolism

The secondary bile acids are derived from the primary bile acids by the enzymatic action of intestinal bacteria through the process of deconjugation and dehydroxylation. The secondary bile acids in humans include deoxycholic acid and lithocholic acid, formed from the 7alpha-dehydroxylation of cholic acid and chenodeoxycholic acid, respectively.

Genes
* cbh_1 (INE88_03395): Choloylglycine hydrolase [K01442; EC 3.5.1.24]
